MapMan bin: Chromatin organisation > nucleosome remodeling > INO80 chromatin remodeling complex > component ARP5
Species: Lolium perenne
Database: MapMan bin assignment (PLAZA 5.0)
Identifier: 12.4.3.2
Parent bin: Chromatin organisation > nucleosome remodeling > INO80 chromatin remodeling complex

Genes assigned to this bin (2):
- V3.Lp_scaffold_296G2
- V3.Lp_scaffold_296G4
